Strigolactone signaling

Organism: Beta vulgaris
Source: Plant Reactome R-BVU-5654828; GO: response to strigolactone (GO:1902347)

Inferred computationally, by protein orthology, from the curated rice pathway; names of forms and residue numbers follow that pathway's proteins.

Part of: Hormone signaling, transport, and metabolism; Shoot gravitropism: development, growth, and architecture of shoot in response to gravity
Contains the pathways:
- Strigolactone biosynthesis

Steps (the source gives no order; links and order are inferred where one step's product is used by another):

(1) DWARF3 (D3) [nucleoplasm]->D53/D3 complex [nucleoplasm]
Reaction: LOC104903498 + Homologues of DWARF53 (D53) → D53/D3 complex
Compartment: nucleoplasm
Where:
  Homologues of DWARF53 (D53) = any of LOC104899945, LOC104903287
  D53/D3 complex = complex of LOC104903498, Homologues of DWARF53 (D53)
Follows, from another pathway: Expression of DWARF3 (in Strigolactone-mediated axillary bud dormancy and suppression of tillering)
Next: step 2, step 4

(2) Formation of D53 repressor complex
Reaction: D53/D3 complex + TPL/TPR → D3/D53/TPR:TPL complex
Compartment: nucleoplasm
Where:
  TPL/TPR = any of LOC104890350, Homologues of TPR3 (LOC_Os03g14980)
  Homologues of TPR3 (LOC_Os03g14980) = any of LOC104882902, LOC104904513
  D3/D53/TPR:TPL complex = complex of TPL/TPR, D53/D3 complex

(3) Strigolactone (SL) binds to its receptor D14
Reaction: LOC104902116 + strigolactone → Strigolactone D14 complex
Compartment: nucleoplasm
Where:
  Strigolactone D14 complex = complex of strigolactone, LOC104902116
Next: step 4

(4) Ubiquitination of D53 in response to SL availability.
Reaction: Ubiquitination complex + LOC104895156 + D53/D3 complex + Strigolactone D14 complex → D53/Ubiquitination complex
Compartment: nucleoplasm
Where:
  D53/Ubiquitination complex = complex of LOC104903498, Homologues of DWARF53 (D53), Ubiquitination complex, LOC104895156
Next: step 5

(5) proteosome mediated degradation of D53
Reaction: D53/Ubiquitination complex → proteosome mediated degraded D53
Compartment: nucleoplasm

(6) Transcription of IPA1
Outputs: LOC104889216
Compartment: nucleoplasm
Inhibited by: Homologues of DWARF53 (D53)

Genes (sub-pathways included) (13): LOC104882902, LOC104885388, LOC104886613, LOC104889216, LOC104890350, LOC104894577, LOC104895156, LOC104899945, LOC104902116, LOC104903287, LOC104903498, LOC104904513, LOC104905320